AMP biosynthesis via de novo pathway in Agrilus planipennis

Class: Purine metabolism. Proteins placed by automatic annotation (unreviewed entries).

Sub-pathway: AMP from IMP
Step 1 of 2: adenylosuccinate synthase (EC 6.3.4.4). Genes: LOC112906165 (A0A7F5RI81), LOC108738655 (A0A7F5RLX3)
  IMP + L-aspartate + GTP = N(6)-(1,2-dicarboxyethyl)-AMP + GDP + phosphate + 2 H(+) [RHEA:15753]
Step 2 of 2: adenylosuccinate lyase (EC 4.3.2.2). Genes: LOC108737825 (A0A1W4X215)
  (2S)-2-[5-amino-1-(5-phospho-beta-D-ribosyl)imidazole-4-carboxamido]succinate = 5-amino-1-(5-phospho-beta-D-ribosyl)imidazole-4-carboxamide + fumarate [RHEA:23920]
  N(6)-(1,2-dicarboxyethyl)-AMP = fumarate + AMP [RHEA:16853]
